EMBL GEMs Sphingomonas azotifigens NBRC 15497: Reactions with no subsystem
Organism: Sphingomonas azotifigens NBRC 15497
19 reactions and 12 genes.

reaction | equation | compartment | EC | gene rule | PMID
L-alanine dehydrogenase | H+ + Nicotinamide adenine dinucleotide - reduced + Ammonium + Pyruvate → L-Alanine + H2O + Nicotinamide adenine dinucleotide | cytosol | 1.4.1.1 | WP_084579709.1 | -
Biomass reaction | 0.000215957 10-Formyltetrahydrofolate + 0.497466 L-Alanine + 0.000215957 S-Adenosyl-L-methionine + 0.286451 L-Arginine + 0.233442 L-Asparagine + 0.233442 L-Aspartate + 52.4155 ATP + 0.00504062 Calcium + 0.00504062 Chloride + 0.000557809 Coenzyme A + 9.68419e-05 Co2+ + 0.129292 CTP + 0.000686609 Cu2+ + 0.0886878 L-Cysteine + 0.0253397 DATP + 0.0261638 DCTP + 0.0261638 DGTP + 0.0253397 DTTP + 0.000215957 Flavin adenine dinucleotide oxidized + 0.00650293 Fe2+ + 0.00756142 Fe3+ + 0.254849 L-Glutamine + 0.254849 L-Glutamate + 0.59329 Glycine + 0.208303 GTP + 47.0666 H2O + 0.0917461 L-Histidine + 0.281354 L-Isoleucine + 0.189029 Potassium + 0.436303 L-Leucine + 0.332324 L-Lysine + 0.148832 L-Methionine + 0.00840103 Magnesium + 0.000215957 5,10-Methylenetetrahydrofolate + 0.000669178 Mn2+ + 9.68419e-05 Menaquinol 8 + 0.00177318 Nicotinamide adenine dinucleotide + 0.000432883 Nicotinamide adenine dinucleotide phosphate + 0.179414 L-Phenylalanine + 0.214074 L-Proline + 0.000215957 Pyridoxal 5'-phosphate + 0.000215957 Riboflavin + 0.208977 L-Serine + 0.004201 Sulfate + 0.000215957 5,6,7,8-Tetrahydrofolate + 0.000215957 Thiamine diphosphate + 0.245675 L-Threonine + 0.0550478 L-Tryptophan + 0.133541 L-Tyrosine + 0.0968419 Undecaprenyl-diphospho-N-acetylmuramoyl-(N-acetylglucosamine)-L-ala-D-glu-meso-2,6-diaminopimeloyl-D-ala-D-ala + 0.139553 UTP + 0.409798 L-Valine + 0.000330231 Zinc → 52.2462 ADP + 52.2462 H+ + 52.242 Phosphate + 0.749462 Diphosphate | cytosol | - | - | -
4 carboxymuconolactone decarboxylase | 4-Carboxymuconolactone → CO2 + H+ + 5-Oxo-4,5-dihydrofuran-2-acetate | cytosol | 4.1.1.44 | WP_084582893.1 | -
3 hydroxyacyl CoA dehydratase  3 hydroxydodecanoyl CoA | (S)-3-Hydroxydodecanoyl-CoA ⇌ H2O + Trans Dodec 2 enoyl CoA | cytosol | - | WP_084582322.1 | -
NAD(P)H-flavin oxidoreductase | Reduced FMN + Nicotinamide adenine dinucleotide phosphate → FMN + H+ + Nicotinamide adenine dinucleotide phosphate - reduced | cytosol | 1.5.1.39 | WP_084579079.1 | -
Glutaredoxin reductase | Glutaredoxin (oxidized) + 2 Reduced glutathione → Glutaredoxin (reduced) + Oxidized glutathione | cytosol | 1.8.4.2 | WP_084578998.1 or WP_084581729.1 | -
SCYSSL | 2 Reduced glutathione + S-Sulfo-L-cysteine ⇌ L-Cysteine + Oxidized glutathione + H+ + Sulfite | cytosol | - | - | -
3 hydroxyacyl CoA dehydrogenase  acetoacetyl CoA | Acetoacetyl-CoA + H+ + Nicotinamide adenine dinucleotide - reduced ⇌ Nicotinamide adenine dinucleotide + S 3 Hydroxybutyryl CoA | cytosol | - | WP_084583728.1 | -
3 hydroxyacyl CoA dehydratase  3 hydroxybutanoyl CoA | S 3 Hydroxybutyryl CoA ⇌ Crotonoyl-CoA + H2O | cytosol | - | WP_084582322.1 | -
IMP cyclohydrolase | 5-Formamido-1-(5-phospho-D-ribosyl)imidazole-4-carboxamide → H2O + IMP | cytosol | 3.5.4.10 | WP_084582400.1 | -
Acetohydroxy acid isomeroreductase | (S)-2-Acetolactate + H+ + Nicotinamide adenine dinucleotide phosphate - reduced → (R)-2,3-Dihydroxy-3-methylbutanoate + Nicotinamide adenine dinucleotide phosphate | cytosol | 1.1.1.86 | WP_084581821.1 | -
3-ketoacyl-CoA thiolase | 3-Oxohexanoyl-CoA + Coenzyme A → Acetyl-CoA + Butanoyl-CoA | cytosol | 2.3.1.9 | WP_084580673.1 or WP_084581629.1 | -
3-ketoacyl-CoA thiolase | 3-Oxooctanoyl-CoA + Coenzyme A → Acetyl-CoA + Hexanoyl-CoA (n-C6:0CoA) | cytosol | 2.3.1.9 | WP_084581629.1 | -
3-ketoacyl-CoA thiolase | 3-Oxodecanoyl-CoA + Coenzyme A → Acetyl-CoA + Octanoyl-CoA (n-C8:0CoA) | cytosol | 2.3.1.9 | WP_084581629.1 | -
3-ketoacyl-CoA thiolase | 3-Oxododecanoyl-CoA + Coenzyme A → Acetyl-CoA + Decanoyl-CoA (n-C10:0CoA) | cytosol | 2.3.1.9 | WP_084581629.1 | -
3-ketoacyl-CoA thiolase | 3-Oxotetradecanoyl-CoA + Coenzyme A → Acetyl-CoA + Dodecanoyl-CoA (n-C12:0CoA) | cytosol | 2.3.1.9 | WP_084581629.1 | -
3-ketoacyl-CoA thiolase | 3-Oxohexadecanoyl-CoA + Coenzyme A → Acetyl-CoA + Tetradecanoyl-CoA (n-C14:0CoA) | cytosol | 2.3.1.9 | WP_084581629.1 | -
Nicotinate phosphoribosyltransferase | Nicotinate D-ribonucleotide + Diphosphate ⇌ H+ + Nicotinate + 5-Phospho-alpha-D-ribose 1-diphosphate | cytosol | - | - | -
Phosphoglycerate kinase | 3-Phospho-D-glyceroyl phosphate + ADP ⇌ 3-Phospho-D-glycerate + ATP | cytosol | - | WP_084584574.1 | -

Genes: WP_084579709.1, WP_084582893.1, WP_084582322.1, WP_084579079.1, WP_084578998.1, WP_084581729.1, WP_084583728.1, WP_084582400.1, WP_084581821.1, WP_084580673.1, WP_084581629.1, WP_084584574.1